Organism: Chara braunii
Source: MapMan bin assignment (PLAZA 5.0)

Genes assigned to this bin (1):
- CBR_g12436

MapMan bin: Cytoskeleton organisation > actin and tubulin folding > Prefoldin co-chaperone complex > component PFD3
Identifier: 20.3.2.3
Parent bin: Cytoskeleton organisation > actin and tubulin folding > Prefoldin co-chaperone complex
